Purine metabolism - Neochlamydia sp. S13
KEGG pathway ney00230
Organism: Neochlamydia sp. S13 (Prokaryotes > Bacteria > Chlamydiota > Neochlamydia)
Genes are placed on KEGG's reference pathway by orthology. The organism may not use every step.
Class: Metabolism > Nucleotide metabolism

## Deoxyribonucleotide biosynthesis, ADP/GDP/CDP/UDP => dATP/dGTP/dCTP/dUTP (module M00053, complete in this genome)
1) ADP => dADP. dADP + Thioredoxin disulfide + H2O <=> Thioredoxin + ADP (R02017, EC 1.17.4.1). Catalysed by ribonucleoside-diphosphate reductase alpha chain: NCS13_1_0223; ribonucleoside-diphosphate reductase beta chain: NCS13_1_0222.
2) dADP <=> dATP. ATP + dADP <=> ADP + dATP (R01137, EC 2.7.4.6). Catalysed by nucleoside-diphosphate kinase: NCS13_1_1991, NCS13_1_1992.
3) New starting compound: GDP => dGDP. dGDP + Thioredoxin disulfide + H2O <=> GDP + Thioredoxin (R02019, EC 1.17.4.1). Catalysed by ribonucleoside-diphosphate reductase alpha chain: NCS13_1_0223; ribonucleoside-diphosphate reductase beta chain: NCS13_1_0222.
4) dGDP <=> dGTP. ATP + dGDP <=> ADP + dGTP (R01857, EC 2.7.4.6). Catalysed by nucleoside-diphosphate kinase: NCS13_1_1991, NCS13_1_1992.
5) New starting compound: CDP => dCDP. dCDP + Thioredoxin disulfide + H2O <=> Thioredoxin + CDP (R02024, EC 1.17.4.1). Catalysed by ribonucleoside-diphosphate reductase alpha chain: NCS13_1_0223; ribonucleoside-diphosphate reductase beta chain: NCS13_1_0222.
6) dCDP => dCTP. ATP + dCDP <=> ADP + dCTP (R02326, EC 2.7.4.6). Catalysed by nucleoside-diphosphate kinase: NCS13_1_1991, NCS13_1_1992.
7) New starting compound: UDP => dUDP. dUDP + Thioredoxin disulfide + H2O <=> Thioredoxin + UDP (R02018, EC 1.17.4.1). Catalysed by ribonucleoside-diphosphate reductase alpha chain: NCS13_1_0223; ribonucleoside-diphosphate reductase beta chain: NCS13_1_0222.
8) dUDP => dUTP. ATP + dUDP <=> ADP + dUTP (R02331, EC 2.7.4.6). Catalysed by nucleoside-diphosphate kinase: NCS13_1_1991, NCS13_1_1992.

## Adenine ribonucleotide degradation, AMP => Urate (module M00958, partly present)
1) AMP => IMP. Reaction R00181. No gene is listed for this step.
2) IMP => Inosine. IMP + H2O <=> Inosine + Orthophosphate (R01126, EC 3.1.3.5). Catalysed by 5'/3'-nucleotidase: NCS13_2_0108.
3) From the substrate of step 1: AMP => Adenosine. AMP + H2O <=> Adenosine + Orthophosphate (R00183, EC 3.1.3.5). Catalysed by 5'/3'-nucleotidase: NCS13_2_0108.
4) Adenosine => Inosine. Adenosine + H2O <=> Inosine + Ammonia (R01560, EC 3.5.4.4). Catalysed by adenosine deaminase: NCS13_1_0604; purine-nucleoside/S-methyl-5'-thioadenosine phosphorylase / adenosine deaminase: NCS13_1_1891.
5) Inosine <=> Hypoxanthine. Inosine + Orthophosphate <=> Hypoxanthine + alpha-D-Ribose 1-phosphate (R01863, EC 2.4.2.1). Catalysed by purine-nucleoside/S-methyl-5'-thioadenosine phosphorylase / adenosine deaminase: NCS13_1_1891.
6) Hypoxanthine => Xanthine. Reaction R01768 or R01769. No gene is listed for this step.
7) Xanthine => Urate. Reaction R02103 or R02107. No gene is listed for this step.

## Adenine ribonucleotide biosynthesis, IMP => ADP,ATP (module M00049, partly present)
1) IMP => N6-(1,2-Dicarboxyethyl)-AMP. GTP + IMP + L-Aspartate <=> GDP + Orthophosphate + N6-(1,2-Dicarboxyethyl)-AMP (R01135, EC 6.3.4.4). Catalysed by adenylosuccinate synthase: NCS13_1_1432.
2) N6-(1,2-Dicarboxyethyl)-AMP => AMP. Reaction R01083. No gene is listed for this step.
3) AMP <=> ADP. ATP + AMP <=> 2 ADP (R00127, EC 2.7.4.3). Catalysed by adenylate kinase: NCS13_1_0998.
4) ADP <=> ATP. ATP + NDP <=> ADP + Nucleoside triphosphate (R00331, EC 2.7.4.6). Catalysed by nucleoside-diphosphate kinase: NCS13_1_1991, NCS13_1_1992.

## Guanine ribonucleotide biosynthesis, IMP => GDP,GTP (module M00050, partly present)
1) IMP => Xanthosine 5'-phosphate. Reaction R01130. No gene is listed for this step.
2) Xanthosine 5'-phosphate => GMP. Reaction R01230 or R01231. No gene is listed for this step.
3) GMP <=> GDP. ATP + GMP <=> ADP + GDP (R00332, EC 2.7.4.8). Catalysed by guanylate kinase: NCS13_1_0635.
4) GDP <=> GTP. ATP + GDP <=> ADP + GTP (R00330, EC 2.7.4.6). Catalysed by nucleoside-diphosphate kinase: NCS13_1_1991, NCS13_1_1992.

## Guanine ribonucleotide degradation, GMP => Urate (module M00959, partly present)
1) GMP => Guanosine. GMP + H2O <=> Guanosine + Orthophosphate (R01227, EC 3.1.3.5). Catalysed by 5'/3'-nucleotidase: NCS13_2_0108.
2) Guanosine <=> Guanine. Guanosine + Orthophosphate <=> Guanine + alpha-D-Ribose 1-phosphate (R02147, EC 2.4.2.1). Catalysed by purine-nucleoside/S-methyl-5'-thioadenosine phosphorylase / adenosine deaminase: NCS13_1_1891.
3) Guanine => Xanthine. Reaction R01676. No gene is listed for this step.
4) Xanthine => Urate. Reaction R02103 or R02107. No gene is listed for this step.

## Further reactions
  D-Ribose 5-phosphate => 5-Phospho-alpha-D-ribose 1-diphosphate. ATP + D-Ribose 5-phosphate <=> AMP + 5-Phospho-alpha-D-ribose 1-diphosphate (R01049, EC 2.7.6.1). Catalysed by ribose-phosphate pyrophosphokinase: NCS13_1_0312.
  AMP => Adenine. AMP + H2O <=> Adenine + D-Ribose 5-phosphate (R00182, EC 3.2.2.4). Catalysed by AMP nucleosidase: NCS13_1_0076.
  dAMP <=> dADP. ATP + dAMP <=> ADP + dADP (R01547, EC 2.7.4.3). Catalysed by adenylate kinase: NCS13_1_0998.
  dAMP <=> Deoxyadenosine. dAMP + H2O <=> Deoxyadenosine + Orthophosphate (R02088, EC 3.1.3.5). Catalysed by 5'/3'-nucleotidase: NCS13_2_0108.
  Deoxyadenosine => Deoxyinosine. Deoxyadenosine + H2O <=> Deoxyinosine + Ammonia (R02556, EC 3.5.4.4). Catalysed by adenosine deaminase: NCS13_1_0604.
  Adenosine <=> Adenine. Adenosine + Orthophosphate <=> Adenine + alpha-D-Ribose 1-phosphate (R01561, EC 2.4.2.1). Catalysed by purine-nucleoside/S-methyl-5'-thioadenosine phosphorylase / adenosine deaminase: NCS13_1_1891.
  Xanthosine 5'-phosphate => Xanthosine. Xanthosine 5'-phosphate + H2O <=> Xanthosine + Orthophosphate (R02719, EC 3.1.3.5). Catalysed by 5'/3'-nucleotidase: NCS13_2_0108.
  ATP => AMP. ATP + H2O <=> AMP + Diphosphate (R00087, EC 3.6.1.9). Catalysed by nucleoside triphosphate diphosphatase: NCS13_1_0347.
  dGTP => dGMP. dGTP + H2O <=> dGMP + Diphosphate (R01855, EC 3.6.1.-). Catalysed by XTP/dITP diphosphohydrolase: NCS13_1_1801.
  dGMP <=> Deoxyguanosine. dGMP + H2O <=> Deoxyguanosine + Orthophosphate (R01968, EC 3.1.3.5). Catalysed by 5'/3'-nucleotidase: NCS13_2_0108.
  dGMP <=> dGDP. ATP + dGMP <=> ADP + dGDP (R02090, EC 2.7.4.8). Catalysed by guanylate kinase: NCS13_1_0635.
  dZMP => dZDP. dZMP + ATP <=> dZDP + ADP (R12852, EC 2.7.4.8). Catalysed by guanylate kinase: NCS13_1_0635.
  dZDP => dZTP. dZDP + ATP <=> dZTP + ADP (R12853, EC 2.7.4.6). Catalysed by nucleoside-diphosphate kinase: NCS13_1_1991, NCS13_1_1992.
  dGTP => Deoxyguanosine. dGTP + H2O <=> Deoxyguanosine + Triphosphate (R01856, EC 3.1.5.1). Catalysed by dGTPase: NCS13_1_0663.
  GTP => GMP. GTP + H2O <=> GMP + Diphosphate (R00426, EC 3.6.1.9). Catalysed by nucleoside triphosphate diphosphatase: NCS13_1_0347.
  Guanosine 3'-diphosphate 5'-triphosphate <=> Guanosine 3',5'-bis(diphosphate). Guanosine 3'-diphosphate 5'-triphosphate + H2O <=> Guanosine 3',5'-bis(diphosphate) + Orthophosphate (R03409, EC 3.6.1.11). Catalysed by exopolyphosphatase: NCS13_1_1282.
  IDP <=> ITP. ATP + IDP <=> ADP + ITP (R00722, EC 2.7.4.6). Catalysed by nucleoside-diphosphate kinase: NCS13_1_1991, NCS13_1_1992.
  ITP => IMP. ITP + H2O <=> IMP + Diphosphate (R00720, EC 3.6.1.66). Catalysed by XTP/dITP diphosphohydrolase: NCS13_1_1801; nucleoside triphosphate diphosphatase: NCS13_1_0347.
  alpha-D-Ribose 1-phosphate <=> D-Ribose 5-phosphate (R01057, EC 5.4.2.2). Catalysed by phosphoglucomutase: NCS13_1_0326.
  XTP => Xanthosine 5'-phosphate. XTP + H2O <=> Xanthosine 5'-phosphate + Diphosphate (R02720, EC 3.6.1.66). Catalysed by XTP/dITP diphosphohydrolase: NCS13_1_1801.
  dIDP <=> dITP. ATP + dIDP <=> ADP + dITP (R03530, EC 2.7.4.6). Catalysed by nucleoside-diphosphate kinase: NCS13_1_1991, NCS13_1_1992.
  dITP => 2'-Deoxyinosine 5'-phosphate. dITP + H2O <=> 2'-Deoxyinosine 5'-phosphate + Diphosphate (R03531, EC 3.6.1.66). Catalysed by XTP/dITP diphosphohydrolase: NCS13_1_1801.
  3'-AMP => Adenosine. 3'-AMP + H2O <=> Adenosine + Orthophosphate (R01562, EC 3.1.3.6). Catalysed by 5'/3'-nucleotidase: NCS13_2_0108.
  Guanosine 3'-phosphate => Guanosine. Guanosine 3'-phosphate + H2O <=> Guanosine + Orthophosphate (R02148, EC 3.1.3.6). Catalysed by 5'/3'-nucleotidase: NCS13_2_0108.

## Modules complete in this genome
  Deoxyribonucleotide biosynthesis, ADP/GDP/CDP/UDP => dATP/dGTP/dCTP/dUTP (M00053)
  PRPP biosynthesis, ribose-5P => PRPP (M00005)
